L-serine biosynthesis in Xanthomonas oryzae pv. oryzae PXO99A

Class: Amino-acid biosynthesis. Proteins placed by automatic annotation (unreviewed entries).

Sub-pathway: L-serine from 3-phospho-D-glycerate
Step 1 of 3: phosphoglycerate dehydrogenase (EC 1.1.1.95); 2-oxoglutarate reductase (EC 1.1.1.399). Genes: PXO_00852 (A0A0J9WWR1)
  (2R)-3-phosphoglycerate + NAD(+) = 3-phosphooxypyruvate + NADH + H(+) [RHEA:12641]
  (R)-2-hydroxyglutarate + NAD(+) = 2-oxoglutarate + NADH + H(+) [RHEA:49612]
